pyridine nucleotide cycling (plants)

Organism: Zea mays CML52
Source: MaizeGDB_E2P2_CML52 E2P2 pathway table (computationally predicted pathway/genome database)

Identifier: PWY-5381
Pathway class: NAD Metabolism
Linked pathways: β-nicotinate D-ribonucleotide -> NAD de novo biosynthesis I (from aspartate)
Evidence in the reference record: computational

Summary (from the reference record of this pathway):
General background: The pyridine nucleotide NAD and NADP are ubiquitous coenzymes that may have impact on virtually every metabolic pathway in the cell [PMID 16714307]. The biosynthesis of NAD in plants is realized via two major routes the de novo synthesis of NAD (see NAD biosynthesis I (from aspartate)) and the pyridine nucleotide cycle (this pathway). The name of the latter was coined to summarize the various routes of degradation and salvage of pyridine compounds [PMID 4306794]. In dependence on the plant species investigated the pyridine nucleotide cycle may involve a varying number of steps emphasizing the flexibility of this pathway in response to organism-specific and/or environmental conditions [PMID 15837705]. The pyridine nucleotide cycling pathway ensures the homeostatic replenishment of NAD when the coenzyme has been involved in NAD consuming reactions. The pathway is fairly similar to the bacterial variant (NAD salvage pathway I) with the exception that some enzymes, e.g. NMN amidohydrolase, NAD synthase (NH3-dependent) have not been identified in plants, and that plants are capable of by-passing enzymes under certain conditions, hence conferring a broader adaptability [PMID 16714307]. About the pathway: The anaplerotic enzyme of the pyridine nucleotide cycle is quinolinic acid phosphoribosyltransferase (QPRtase) (NAD biosynthesis I (from aspartate)) forming nicotinate mononucleotide (NaMN) which may be considered as the start compound of this cycle [PMID 11198422]. From there two different routes can be taken to produce nicotinate, an important intermediate that gives rise to several secondary metabolites, e.g. trigonelline. The enzyme catalyzing the direct conversion to nicotinate, i.e. NaMN nucleosidase (synonym NaMN glycohydrolase - NaMN-Ghase) has been partially purified from tobacco. The other route comprises several enzymatic steps that include the formation of the main intermediates nicotinate adenine dinucleotide (NaAD), NAD, nicotinamide mononucleotide (NMN) and nicotinamide. The enzyme that catalyzes the final step of the formation of nicotinate from nicotinamide, i.e. nicotinamidase has been identified in several plants [PMID 13790768] [PMID 15837705] indicating the main stream of this pathway. The reverse reaction catalyzed by nicotinamide phosphoribosyltransferase (NPRT) has not been detected in plants [PMID 15837705]. The final step closing the cycle by converting nicotinate to nicotinate mononucleotide (NaMN) is catalyzed by nicotinic acid phosphoribosyltransferase (Na-PRtase) [PMID 16658750]. This enzyme expressed a high affinity towards nicotinate but did not accept nicotinamide as its counterpart enzyme in animals. The pathway displays two additional routes that can be taken to form either nicotinamide from NMN or nicotinate mononucleotide (NaMN) from nicotinate. Both form the nucleotide riboside intermediates that are catabolized by 5'-nucleotidase and NMN nucleosidase (via NMN riboside) and nucleoside phosphorylase and nicotinate ribose kinase (via nicotinate riboside), respectively. Some of those activities and the nucleoside ribosides have been found in plants [PMID 16714307] [PMID 15837705] [PMID 6295388] but the enzymes remain to be further characterized.

Reactions in order:
1. nicotinate + 5-phospho-α-D-ribose 1-diphosphate + ATP + H2O => β-nicotinate D-ribonucleotide + diphosphate + ADP + phosphate (EC 6.3.4.21; NICOTINATEPRIBOSYLTRANS-RXN)
   enzyme: nicotinate phosphoribosyltransferase, encoded by Zm00019ab062010, Zm00019ab080360, Zm00019ab408940
   follows step 11, 2
2. β-nicotinate D-ribonucleotide + H2O => D-ribofuranose 5-phosphate + nicotinate + H+ (EC 3.2.2; RXN-8444)
   no enzyme is linked to this step in the database
   follows step 4
3. H+ + nicotinate + D-ribulose 1-phosphate => β-D-ribosylnicotinate + phosphate (EC 2.4.2; RXN-8442)
   no enzyme is linked to this step in the database
   follows step 11
4. β-D-ribosylnicotinate + ATP => H+ + β-nicotinate D-ribonucleotide + ADP (EC 2.7.1.173; RXN-8443)
   no enzyme is linked to this step in the database
5. β-nicotinate D-ribonucleotide + ATP + H+ => nicotinate adenine dinucleotide + diphosphate (EC 2.7.7.18; NICONUCADENYLYLTRAN-RXN)
   enzyme: nicotinate-nucleotide adenylyltransferase, encoded by Zm00019ab181150
   follows step 1
6. ATP + nicotinate adenine dinucleotide + L-glutamine + H2O => H+ + L-glutamate + AMP + diphosphate + NAD+ (EC 6.3.5.1; NAD-SYNTH-GLN-RXN)
   enzyme: NAD(+) synthase (glutamine-hydrolyzing), encoded by Zm00019ab091890, Zm00019ab425540
7. β-nicotinamide D-ribonucleotide + H2O => 1-(β-D ribofuranosyl)nicotinamide + phosphate (EC 3.1.3.5; RXN-5841)
   enzyme: 5'-nucleotidase, encoded by Zm00019ab057570, Zm00019ab146340, Zm00019ab208420, Zm00019ab290580, Zm00019ab301690, Zm00019ab321620, Zm00019ab348750
   follows step 8
8. NAD+ + H2O => AMP + β-nicotinamide D-ribonucleotide + 2 H+ (EC 3.6.1.22; NADPYROPHOSPHAT-RXN; location: periplasm (sensu Gram-negative Bacteria), cytosol)
   enzyme: NAD(+) diphosphatase, encoded by Zm00019ab072580, Zm00019ab161320, Zm00019ab180060, Zm00019ab243480, Zm00019ab265010, Zm00019ab338420, Zm00019ab364960, Zm00019ab367300, Zm00019ab374090
   follows step 6
9. β-nicotinamide D-ribonucleotide + H2O => D-ribofuranose 5-phosphate + nicotinamide + H+ (EC 3.2.2.14, 3.2.2.6; NMNNUCLEOSID-RXN)
   no enzyme is linked to this step in the database
10. 1-(β-D ribofuranosyl)nicotinamide + H2O => D-ribofuranose + nicotinamide + H+ (EC 3.2.2.3; RXN-8441)
   enzyme: uridine nucleosidase, encoded by Zm00019ab038600, Zm00019ab166060, Zm00019ab230730
   follows step 7
11. nicotinamide + H2O => ammonium + nicotinate (EC 3.5.1.19; NICOTINAMID-RXN)
   enzyme: nicotinamidase, encoded by Zm00019ab053150, Zm00019ab074400, Zm00019ab173960, Zm00019ab206730, Zm00019ab227180, Zm00019ab237980, Zm00019ab244960
   follows step 9

Genes (32): Zm00019ab062010, Zm00019ab080360, Zm00019ab408940, Zm00019ab181150, Zm00019ab091890, Zm00019ab425540, Zm00019ab057570, Zm00019ab146340, Zm00019ab208420, Zm00019ab290580, Zm00019ab301690, Zm00019ab321620, Zm00019ab348750, Zm00019ab072580, Zm00019ab161320, Zm00019ab180060, Zm00019ab243480, Zm00019ab265010, Zm00019ab338420, Zm00019ab364960, Zm00019ab367300, Zm00019ab374090, Zm00019ab038600, Zm00019ab166060, Zm00019ab230730, Zm00019ab053150, Zm00019ab074400, Zm00019ab173960, Zm00019ab206730, Zm00019ab227180, Zm00019ab237980, Zm00019ab244960
